Styrene degradation - Corynebacterium genitalium
KEGG pathway cgp00643
Organism: Corynebacterium genitalium (Prokaryotes > Bacteria > Actinomycetota > Corynebacterium)
Projected from a reference pathway through KEGG orthologs, so not all of it need apply to this organism.
Class: Metabolism > Xenobiotics biodegradation and metabolism

Reactions:
Acrylamide => Acrylic acid. Acrylic acid + Ammonia <=> Acrylamide + H2O (R05551, EC 3.5.1.4). Catalysed by amidase: KBP53_00770.
2-Phenylacetamide => Phenylacetic acid. 2-Phenylacetamide + H2O <=> Phenylacetic acid + Ammonia (R02540, EC 3.5.1.4). Catalysed by amidase: KBP53_00770.
